superpathway of plastoquinol biosynthesis

Organism: Brassica rapa FPsc
Source: Brapa_FPscCyc table of 20180702 (computationally predicted pathway/genome database)

Reaction steps:
[4-hydroxyphenylpyruvate biosynthesis]
1. L-tyrosine + 2-oxoglutarate <=> 3-(4-hydroxyphenyl)pyruvate + L-glutamate (EC 2.6.1.1, 2.6.1.57, 2.6.1.5, 2.6.1.27; TYROSINE-AMINOTRANSFERASE-RXN)
   enzyme: tyrosine aminotransferase, encoded by Brara.E01387, Brara.I04693
   enzyme: aspartate transaminase, encoded by Brara.B01512
[nonaprenyl diphosphate biosynthesis I]
2. geranyl diphosphate + 7 3-methylbut-3-en-1-yl diphosphate => all-trans-nonaprenyl diphosphate + 7 diphosphate (EC 2.5.1.84; TRANS-OCTAPRENYLTRANSTRANSFERASE-RXN)
   enzyme: solanesyl diphosphate synthase, encoded by Brara.F01193, Brara.G03590
[plastoquinol-9 biosynthesis I]
3. 3-(4-hydroxyphenyl)pyruvate + dioxygen => CO2 + homogentisate (EC 1.13.11.27; 4-HYDROXYPHENYLPYRUVATE-DIOXYGENASE-RXN)
   enzyme: 4-hydroxyphenylpyruvate dioxygenase, encoded by Brara.I05404, Brara.J00452
4. all-trans-nonaprenyl diphosphate + homogentisate + H+ => 2-methyl-6-all-trans-nonaprenyl-1,4-benzoquinol + CO2 + diphosphate (EC 2.5.1.117; RXN-2761)
   enzyme: homogentisate solanyltransferase, encoded by Brara.C03393, Brara.E02890, Brara.E02891
5. S-adenosyl-L-methionine + 2-methyl-6-all-trans-nonaprenyl-1,4-benzoquinol => plastoquinol-9 + S-adenosyl-L-homocysteine + H+ (EC 2.1.1.295; RXN-2762)
   enzyme: 2-methyl-6-solanyl-1,4-benzoquinone methyltransferase, encoded by Brara.G01997

Genes (11): Brara.E01387, Brara.I04693, Brara.B01512, Brara.F01193, Brara.G03590, Brara.I05404, Brara.J00452, Brara.C03393, Brara.E02890, Brara.E02891, Brara.G01997

Identifier: PWY-5864
Synonyms: superpathway of plastoquinone biosynthesis
Pathway class: Plastoquinol Biosynthesis
Sub-pathways: 4-hydroxyphenylpyruvate biosynthesis; nonaprenyl diphosphate biosynthesis I; plastoquinol-9 biosynthesis I
Linked pathways: L-tyrosine -> L-tyrosine Biosynthesis; geranyl diphosphate -> geranyl diphosphate biosynthesis; (2E,6E)-farnesyl diphosphate -> trans, trans-farnesyl diphosphate biosynthesis; chorismate -> chorismate biosynthesis I
Evidence in the reference record: computational

Summary (from the reference record of this pathway):
Plastoquinone, like ubiquinone, is a benzoquinone electron carrier. Plastoquinone is a member of the photosynthetic electron transport chain and is also a cofactor involved in the desaturation of phytoene in the synthesis of carotenoid, a photosynthetic pigment. It is found in higher plants, cyanobacteria and red, brown and green algae. Plastoquinone was isolated originally in in 1946 from alfalfa, but wasn't identified at the time. It was rediscovered in 1959 and its structure described in the same year (see [PMID 7022156]). The committed step in plastoquinone biosynthesis is condensation of homogentisate (providing the aromatic head) and solanesyl pyrophosphate (providing the hydrophobic prenyl tail). An analogous reaction is found in the pathway for vitamin E biosynthesis. There is some indication that the pathway for plastoquinone biosynthesis in cyanobacteria may be different than that of plants. Inactivation of the cyanobacterial 4-hydroxyphenylpyruvate dioxygenase, which catalyzes the conversion of p-hydroxyphenylpyruvate to homogentisate, while abolishing tocopherol biosynthesis, had no effect on the synthesis of plastoquinone [PMID 12123828]. This finding suggests that plastoquinone may be synthesized in cyanobacteria by a different pathway. However, such an alternative pathway has not been described.
